Histidine metabolism in unclassified Clostridiales 5 (metagenomic species pangenome msp_0303)
Subsystem of Gut microbiome atlas model msp_0303, a genome-scale metabolic model of unclassified Clostridiales 5 (metagenomic species pangenome msp_0303). It holds 12 reactions.
The model file names no subsystems; reactions are grouped by the subsystem or pathway that their identifiers have in BiGG, VMH, KEGG or MetaCyc, so a group may be only a fragment of its pathway.

reaction | equation | compartment | EC | gene rule | PMID
1-(5-Phospho-D-ribosyl)-ATP:pyrophosphate phosphoribosyl-transferase | ATP + PRPP => PPi + Phosphoribosyl-ATP | cytosol | 2.4.2.17 | - | -
Phosphoribosyl-ATP pyrophosphohydrolase | H2O + Phosphoribosyl-ATP => PPi + Phosphoribosyl-AMP | cytosol | 3.6.1.31 | - | -
1-(5-phospho-D-ribosyl)-AMP 1,6-hydrolase | H2O + Phosphoribosyl-AMP <=> phosphoribosylformiminoaicar-phosphate | cytosol | 3.5.4.19 | - | -
N-(5'-Phospho-D-ribosylformimino)-5-amino-1- | phosphoribosylformiminoaicar-phosphate <=> phosphoribulosylformimino-AICAR-phosphate | cytosol | 5.3.1.16 | - | -
Imidazole-glycerol-3-phosphate synthase | L-Glutamine + phosphoribulosylformimino-AICAR-phosphate => L-Glutamate + H+ + D-erythro-imidazol-glycerol-phosphate + AICAR | cytosol | 2.4.2.-, 4.1.3.-, 4.3.2.10 | - | -
5-Formiminotetrahydrofolate:L-glutamate N-formiminotransferase | L-Glutamate + 5-Formiminotetrahydrofolate <=> Tetrahydrofolate + N-Formimino-L-glutamate | cytosol | 2.1.2.5 | - | -
5-Amino-2-oxopentanoate:2-oxoglutarate aminotransferase | 2-Oxoglutarate + L-histidinol-phosphate <=> L-Glutamate + imidazole acetol-phosphate | cytosol | 2.6.1.9 | - | -
D-erythro-1-(Imidazol-4-yl)glycerol 3-phosphate hydro-lyase | D-erythro-imidazol-glycerol-phosphate => H2O + imidazole acetol-phosphate | cytosol | 4.2.1.19 | - | -
Nalpha-(beta-alanyl)-L-histidine hydrolase | H2O + Carnosine <=> beta-Alanine + L-Histidine | cytosol | 3.4.13.3, 3.4.13.20 | - | -
L-Histidine ammonia-lyase | L-Histidine <=> NH3 + Urocanate | cytosol | 4.3.1.3 | - | -
4-imidazolone-5-propanoate amidohydrolase | H2O + 4-Imidazolone-5-propanoate => N-Formimino-L-glutamate | cytosol | 3.5.2.7 | - | -
L-Histidinol-phosphate phosphohydrolase | H2O + L-histidinol-phosphate => Phosphate + H+ + L-Histidinol | cytosol | 3.1.3.15 | - | -